A KEGG organism pathway
Organism: Flagellimonas oceani (Prokaryotes > Bacteria > Bacteroidota > Flagellimonas)
The steps and any description are KEGG's general ones. This genome's genes are matched to them by orthology.

Genes
- mfd (GVT53_18955): transcription-repair coupling factor [K03723; EC 5.6.2.4]
- uvrA (GVT53_07050): excinuclease ABC subunit UvrA [K03701]
- uvrA (GVT53_08020): excinuclease ABC subunit UvrA [K03701]
- uvrB (GVT53_11425): excinuclease ABC subunit UvrB [K03702]
- uvrC (GVT53_15960): excinuclease ABC subunit UvrC [K03703]
- GVT53_08080: UvrD-helicase domain-containing protein [K03657; EC 5.6.2.4]
- polA (GVT53_20605): DNA polymerase I [K02335; EC 2.7.7.7]
- ligA (GVT53_08785): NAD-dependent DNA ligase LigA [K01972; EC 6.5.1.2]

This pathway is Nucleotide excision repair - Flagellimonas oceani.
KEGG pathway mut03420
Class: Genetic Information Processing > Replication and repair
